Organism: Dyella thiooxydans ATSB10, genome GCF_001641285.1 (Gammaproteobacteria); 1 of 2 orthologous groups of one pathway present.

- AsnB, Asparagine synthetase B (glutamine-hydrolyzing) (COG0367; EC 6.3.5.4): ATSB10_RS02225 (WP_063670236.1, 649 aa), ATSB10_RS04570 (WP_063670846.1, 563 aa), ATSB10_RS07310 (WP_063671697.1, 578 aa), ATSB10_RS11490 (WP_083966193.1, 494 aa), ATSB10_RS11495 (WP_169816716.1, 493 aa)
Not found in this genome: AsnA (COG2502)

Pathway or system: Asparagine biosynthesis.
